CDP-diacylglycerol biosynthesis in Luteitalea pratensis

Class: Phospholipid metabolism. Proteins placed by automatic annotation (unreviewed entries).

Sub-pathway: CDP-diacylglycerol from sn-glycerol 3-phosphate
Step 3 of 3: phosphatidate cytidylyltransferase (EC 2.7.7.41). Genes: cdsA (LuPra_00672, A0A143PI89)
  a 1,2-diacyl-sn-glycero-3-phosphate + CTP + H(+) = a CDP-1,2-diacyl-sn-glycerol + diphosphate [RHEA:16229]
